UDP-N-acetyl-alpha-D-glucosamine biosynthesis in Methylophaga thiooxydans DMS010

Class: Nucleotide-sugar biosynthesis. Proteins placed by automatic annotation (unreviewed entries).

Sub-pathway: UDP-N-acetyl-alpha-D-glucosamine from N-acetyl-alpha-D-glucosamine 1-phosphate
Step 1 of 1: UDP-N-acetylglucosamine diphosphorylase (EC 2.7.7.23); glucosamine-1-phosphate N-acetyltransferase (EC 2.3.1.157). Genes: glmU (MDMS009_1546, C0N5J1)
  N-acetyl-alpha-D-glucosamine 1-phosphate + UTP + H(+) = UDP-N-acetyl-alpha-D-glucosamine + diphosphate [RHEA:13509]
  alpha-D-glucosamine 1-phosphate + acetyl-CoA = N-acetyl-alpha-D-glucosamine 1-phosphate + CoA + H(+) [RHEA:13725]
